GDP-alpha-D-mannose biosynthesis in Tamilnaduibacter salinus

Class: Nucleotide-sugar biosynthesis. Proteins placed by automatic annotation (unreviewed entries).

Sub-pathway: GDP-alpha-D-mannose from alpha-D-mannose 1-phosphate (GTP route)
Step 1 of 1: mannose-1-phosphate guanylyltransferase (EC 2.7.7.13); mannose-6-phosphate isomerase (EC 5.3.1.8). Genes: CF392_13265 (A0A2A2I118)
  alpha-D-mannose 1-phosphate + GTP + H(+) = GDP-alpha-D-mannose + diphosphate [RHEA:15229]
  D-mannose 6-phosphate = D-fructose 6-phosphate [RHEA:12356]
